Organism: Oryza glumaepatula
Source: PlantRegMap (part 2 of 6)
Method: promoter scan with the factor's binding motif, no further support

Genes with the motif in their promoter, continued:
OGLUM05G12950, OGLUM09G03190, OGLUM08G25230, OGLUM12G19570, OGLUM02G13950, OGLUM09G12420, OGLUM01G14810, OGLUM02G18390, OGLUM02G28300, OGLUM07G03170, OGLUM01G09290, OGLUM03G33420, OGLUM08G06160, OGLUM05G19660, OGLUM03G14380, OGLUM01G11380, OGLUM01G06040, OGLUM07G11690, OGLUM10G09420, OGLUM12G21680, OGLUM05G21470, EPlOGLuG00000001266, OGLUM01G49670, OGLUM10G04120, OGLUM12G02350,
EPlOGLuG00000000486, OGLUM07G25060, EPlOGLuG00000000055, OGLUM11G21580, OGLUM08G00960, OGLUM02G32830, OGLUM01G45280, OGLUM02G24180, OGLUM02G35590, OGLUM01G05150, EPlOGLuG00000000990, OGLUM09G03540, OGLUM12G12520, OGLUM11G12940, OGLUM06G21770, OGLUM01G28040, OGLUM01G46470, OGLUM12G19290, OGLUM02G30160, OGLUM03G35260, OGLUM12G12650, OGLUM01G01490, OGLUM08G16730, EPlOGLuG00000003517, OGLUM03G02320,
OGLUM10G18680, OGLUM09G07370, OGLUM01G14160, OGLUM11G00380, OGLUM01G31200, OGLUM11G00490, OGLUM01G12910, OGLUM09G14890, OGLUM07G09330, OGLUM10G17560, OGLUM11G04630, OGLUM03G09960, OGLUM11G22980, OGLUM05G18140, OGLUM01G00610, OGLUM09G08930, OGLUM01G01050, OGLUM02G06860, OGLUM03G28370, OGLUM11G18360, OGLUM05G03780, OGLUM03G04720, OGLUM02G39540, OGLUM03G17410, OGLUM08G18610,
OGLUM11G04760, OGLUM04G26750, OGLUM05G25790, OGLUM02G38230, OGLUM03G11920, OGLUM03G17310, OGLUM05G04430, OGLUM01G34990, OGLUM04G04820, OGLUM10G15410, OGLUM01G40580, EPlOGLuG00000000588, OGLUM01G19300, EPlOGLuG00000002770, OGLUM10G00570, OGLUM05G11000, EPlOGLuG00000000599, OGLUM08G17750, OGLUM03G26280, OGLUM04G06750, OGLUM05G20990, OGLUM02G24310, OGLUM06G25130, OGLUM08G14960, EPlOGLuG00000001729,
OGLUM02G28730, OGLUM06G17220, OGLUM01G49340, OGLUM04G30900, OGLUM12G20970, OGLUM03G40680, OGLUM08G19570, OGLUM05G14990, OGLUM01G33200, OGLUM02G21150, OGLUM01G03320, OGLUM05G21270, OGLUM02G16890, OGLUM06G00560, OGLUM03G13900, OGLUM07G24720, OGLUM06G28620, OGLUM07G27420, OGLUM10G05180, OGLUM07G03930, OGLUM12G19460, EPlOGLuG00000001623, OGLUM01G11440, OGLUM11G09570, OGLUM07G12890,
OGLUM10G02970, OGLUM10G09460, OGLUM08G13010, OGLUM02G19840, OGLUM12G20840, OGLUM07G11060, OGLUM12G13610, OGLUM05G11440, OGLUM03G09040, OGLUM02G12250, EPlOGLuG00000000899, OGLUM07G00420, OGLUM02G08170, OGLUM05G29340, OGLUM01G38940, OGLUM06G14080, OGLUM06G19400, OGLUM04G25170, OGLUM05G10550, OGLUM12G17540, OGLUM11G21370, OGLUM05G03380, OGLUM11G07970, OGLUM03G08520, OGLUM03G00600,
OGLUM05G28340, OGLUM01G45400, OGLUM05G00830, OGLUM10G20010, OGLUM10G10910, OGLUM02G06340, EPlOGLuG00000002683, OGLUM03G39250, EPlOGLuG00000002060, OGLUM05G00420, OGLUM02G29550, OGLUM08G09230, OGLUM02G17220, OGLUM02G31130, OGLUM08G00920, OGLUM01G15420, OGLUM02G28510, OGLUM12G10020, OGLUM01G21650, OGLUM03G14870, OGLUM08G08650, OGLUM04G21060, OGLUM11G19790, OGLUM05G04970, OGLUM03G38290,
OGLUM01G01620, OGLUM06G09400, OGLUM11G15460, OGLUM10G11200, OGLUM04G01630, OGLUM02G34220, OGLUM08G03370, OGLUM03G06530, OGLUM11G13460, OGLUM07G06710, OGLUM12G16260, OGLUM05G20570, OGLUM01G06030, OGLUM07G08420, OGLUM08G25560, EPlOGLuG00000000602, EPlOGLuG00000003413, EPlOGLuG00000001451, OGLUM10G08480, OGLUM01G10000, OGLUM04G22730, OGLUM11G04050, OGLUM03G25370, OGLUM08G08240, OGLUM04G03880,
OGLUM02G18610, OGLUM07G10650, OGLUM12G14720, OGLUM08G00970, OGLUM09G01960, OGLUM04G21110, OGLUM08G11820, OGLUM06G05630, OGLUM05G09680, OGLUM04G08650, OGLUM09G16880, OGLUM06G02840, OGLUM08G16590, OGLUM10G15820, OGLUM03G03590, EPlOGLuG00000000370, OGLUM01G19760, OGLUM03G05270, OGLUM01G01410, OGLUM04G15730, OGLUM02G20780, OGLUM09G19880, EPlOGLuG00000000859, OGLUM03G37310, OGLUM08G14240,
OGLUM05G23410, OGLUM05G00140, EPlOGLuG00000000029, OGLUM02G29500, OGLUM08G07300, OGLUM10G19360, OGLUM04G06720, OGLUM10G13960, OGLUM01G34440, OGLUM03G23650, OGLUM05G20550, OGLUM05G19910, OGLUM06G25980, OGLUM02G00670, OGLUM04G10510, OGLUM03G13630, OGLUM10G13740, OGLUM12G12060, OGLUM05G13890, OGLUM01G30220, OGLUM08G12340, EPlOGLuG00000003309, OGLUM06G25510, OGLUM01G42980, OGLUM05G04440,
OGLUM01G03390, OGLUM03G17870, OGLUM01G10580, OGLUM01G38400, OGLUM03G13880, OGLUM09G06800, OGLUM02G31140, OGLUM01G40700, OGLUM05G23610, OGLUM09G18300, OGLUM02G05810, OGLUM01G31800, OGLUM10G17960, OGLUM01G17880, OGLUM09G08470, OGLUM11G11610, OGLUM09G10570, OGLUM12G14740, OGLUM05G17810, OGLUM09G06280, OGLUM03G18850, OGLUM04G17580, OGLUM07G20480, OGLUM09G20340, OGLUM12G07850,
OGLUM01G33130, OGLUM02G04880, OGLUM12G11960, OGLUM03G37860, OGLUM03G35640, EPlOGLuG00000001095, OGLUM02G31890, OGLUM04G30520, OGLUM03G30360, OGLUM11G04380, OGLUM09G04340, OGLUM12G05340, OGLUM07G22410, OGLUM04G25410, EPlOGLuG00000002626, EPlOGLuG00000001512, OGLUM10G08360, OGLUM10G06120, OGLUM01G28910, OGLUM04G00930, OGLUM10G09800, OGLUM05G25250, OGLUM09G13400, OGLUM06G05680, OGLUM05G20640,
OGLUM07G22860, OGLUM03G37880, OGLUM04G23330, OGLUM10G18220, OGLUM09G00920, EPlOGLuG00000002273, OGLUM03G37930, OGLUM08G08250, OGLUM09G06430, OGLUM10G00490, OGLUM01G26400, OGLUM01G44440, EPlOGLuG00000000281, OGLUM11G12830, OGLUM01G39970, OGLUM12G19080, OGLUM02G27670, OGLUM02G06530, OGLUM10G14760, OGLUM12G18150, OGLUM05G00370, OGLUM01G00210, OGLUM06G01490, OGLUM02G09760, OGLUM05G16450,
OGLUM08G12550, OGLUM12G21660, OGLUM10G06460, OGLUM01G13130, OGLUM09G10620, OGLUM02G16810, OGLUM03G22730, OGLUM05G02060, OGLUM11G07820, OGLUM02G23050, OGLUM03G32800, OGLUM04G23080, OGLUM03G07610, OGLUM01G10510, OGLUM01G28490, OGLUM02G10140, OGLUM03G28230, OGLUM02G32820, EPlOGLuG00000001005, OGLUM08G03420, OGLUM07G13860, OGLUM01G01650, OGLUM07G25030, OGLUM07G19450, OGLUM01G43300,
OGLUM05G20630, OGLUM02G03650, OGLUM07G04000, OGLUM01G19400, OGLUM04G00060, OGLUM02G25750, OGLUM04G06820, OGLUM04G17750, OGLUM03G40510, OGLUM11G06910, OGLUM06G18240, OGLUM01G09570, OGLUM01G05430, OGLUM09G18700, EPlOGLuG00000003205, OGLUM01G09810, OGLUM02G39650, OGLUM10G01080, OGLUM01G36900, OGLUM02G08760, OGLUM11G16360, OGLUM04G12780, OGLUM03G39000, OGLUM02G28500, OGLUM03G02120,
OGLUM07G00210, OGLUM06G12150, OGLUM01G31330, OGLUM07G15410, OGLUM05G21610, EPlOGLuG00000001748, OGLUM12G13780, OGLUM10G14320, OGLUM03G07590, EPlOGLuG00000001459, OGLUM06G13170, OGLUM01G42020, OGLUM10G08500, OGLUM09G07230, OGLUM09G13100, OGLUM12G16290, OGLUM07G20020, OGLUM04G24550, OGLUM08G23410, OGLUM06G05950, OGLUM02G20850, OGLUM03G40310, OGLUM03G39920, OGLUM01G44630, OGLUM01G49860,
OGLUM04G14620, OGLUM01G03860, OGLUM01G14740, OGLUM12G11170, OGLUM05G10960, OGLUM10G19520, OGLUM04G30740, OGLUM05G04540, OGLUM06G12710, OGLUM08G19090, OGLUM02G37270, OGLUM12G12590, OGLUM01G05840, OGLUM06G22950, OGLUM03G33000, OGLUM07G19410, OGLUM10G14540, OGLUM03G06290, OGLUM01G34110, OGLUM09G20570, OGLUM03G27190, OGLUM07G16020, OGLUM07G18240, OGLUM02G13640, OGLUM01G10650,
OGLUM07G24850, OGLUM07G03630, OGLUM01G01610, OGLUM01G11350, OGLUM02G13120, OGLUM12G19910, OGLUM01G34190, OGLUM11G07230, OGLUM02G04610, OGLUM02G06740, OGLUM01G44210, OGLUM12G14140, OGLUM03G15230, OGLUM05G13090, OGLUM04G05910, OGLUM10G04160, OGLUM06G14980, OGLUM09G16160, OGLUM06G11290, OGLUM07G02890, OGLUM05G23430, OGLUM12G12270, OGLUM01G27220, OGLUM05G22590, OGLUM02G04770,
OGLUM02G01040, OGLUM05G20580, OGLUM07G27120, OGLUM03G08310, EPlOGLuG00000000778, OGLUM07G07280, OGLUM02G39450, OGLUM08G13040, OGLUM04G28650, OGLUM04G13430, OGLUM07G11880, OGLUM04G05990, OGLUM03G26230, OGLUM03G03180, EPlOGLuG00000001121, OGLUM08G02940, OGLUM11G20660, OGLUM10G11960, OGLUM12G15140, OGLUM01G45990, OGLUM03G00280, OGLUM03G19080, OGLUM03G36580, EPlOGLuG00000002487, OGLUM10G07410,
OGLUM09G12740, OGLUM10G19480, OGLUM01G34690, OGLUM08G16230, OGLUM12G20340, OGLUM01G11330, OGLUM02G16680, OGLUM02G18950, OGLUM01G47560, OGLUM12G00230, OGLUM02G28390, OGLUM11G21470, OGLUM05G28470, OGLUM08G11220, OGLUM11G22730, OGLUM02G28170, OGLUM08G15670, OGLUM04G30310, OGLUM07G12330, OGLUM01G22700, EPlOGLuG00000000258, OGLUM07G15270, OGLUM12G05420, OGLUM03G35490, OGLUM01G46380,
OGLUM01G48500, OGLUM09G12080, OGLUM12G18290, OGLUM04G28660, OGLUM11G08190, OGLUM09G13680, OGLUM03G10500, OGLUM05G17380, OGLUM10G11900, OGLUM02G10910, OGLUM01G16050, OGLUM03G32700, OGLUM07G12460, OGLUM01G13710, OGLUM06G16780, OGLUM01G49830, OGLUM06G28910, OGLUM05G18850, OGLUM03G28270, OGLUM02G20990, OGLUM11G07600, OGLUM01G28900, EPlOGLuG00000002111, OGLUM01G08600, OGLUM12G09810,
OGLUM06G19860, OGLUM10G01090, OGLUM03G33280, OGLUM11G13190, OGLUM04G29280, OGLUM08G16620, OGLUM01G03560, OGLUM04G01750, OGLUM08G17470, OGLUM12G15500, EPlOGLuG00000000914, OGLUM09G02310, OGLUM06G28010, OGLUM12G03960, OGLUM04G01200, OGLUM10G12270, OGLUM04G28420, OGLUM03G24860, OGLUM01G49660, OGLUM02G10930, EPlOGLuG00000001027, OGLUM11G02130, OGLUM08G00040, OGLUM11G12390, OGLUM12G06030,
OGLUM02G19350, OGLUM04G21890, OGLUM04G08750, OGLUM03G05870, EPlOGLuG00000000580, OGLUM01G03050, OGLUM09G07110, OGLUM08G12320, OGLUM08G25330, OGLUM02G23410, OGLUM05G05800, OGLUM04G25320, OGLUM07G04810, OGLUM05G14950, OGLUM02G01260, OGLUM04G19380, OGLUM02G15360, OGLUM12G08030, OGLUM10G03810, OGLUM09G03930, OGLUM01G22110, OGLUM02G27010, OGLUM03G40380, OGLUM10G00450, OGLUM08G08900,
EPlOGLuG00000000566, OGLUM01G20870, OGLUM01G16990, OGLUM10G08980, OGLUM01G18540, EPlOGLuG00000000570, OGLUM05G11430, OGLUM05G24470, OGLUM11G16050, OGLUM08G03810, OGLUM01G23590, OGLUM02G12180, OGLUM11G16540, OGLUM07G14670, OGLUM05G22380, OGLUM02G00100, OGLUM03G20390, OGLUM02G11300, OGLUM10G05640, OGLUM07G25190, EPlOGLuG00000001006, OGLUM10G00740, OGLUM08G22300, OGLUM09G01260, OGLUM01G42410,
OGLUM11G04750, OGLUM06G02110, OGLUM06G20970, OGLUM05G17720, OGLUM05G16810, OGLUM12G04180, OGLUM02G05640, OGLUM01G41950, OGLUM01G12950, OGLUM02G21900, OGLUM06G23240, EPlOGLuG00000001284, OGLUM12G01410, OGLUM05G05480, OGLUM05G22290, OGLUM05G15310, OGLUM12G04220, OGLUM10G07900, OGLUM11G05990, OGLUM02G28720, OGLUM03G28300, OGLUM03G25910, OGLUM03G01690, EPlOGLuG00000002974, OGLUM03G20350,
OGLUM01G19960, OGLUM03G04380, OGLUM10G08730, OGLUM02G22160, OGLUM01G07800, OGLUM11G14550, OGLUM04G26960, OGLUM01G17540, OGLUM10G00050, OGLUM04G30870, OGLUM05G13690, OGLUM02G02480, OGLUM08G16970, OGLUM07G22160, OGLUM04G16950, OGLUM02G06700, OGLUM02G35960, OGLUM02G01940, OGLUM05G00880, OGLUM04G05260, OGLUM01G35320, OGLUM08G03270, OGLUM01G05200, OGLUM03G20420, OGLUM08G25500,
OGLUM12G14040, OGLUM07G11650, OGLUM02G39430, EPlOGLuG00000000268, OGLUM03G19210, OGLUM12G15080, OGLUM11G09430, OGLUM05G13810, OGLUM12G15280, OGLUM09G11720, OGLUM04G19470, OGLUM11G00590, OGLUM02G39420, OGLUM11G08980, OGLUM06G28660, OGLUM04G07690, OGLUM07G08790, OGLUM07G25570, OGLUM04G30070, OGLUM02G21140, OGLUM01G44090, OGLUM05G14610, OGLUM07G26670, OGLUM09G11600, EPlOGLuG00000002746,
OGLUM10G01290, OGLUM01G32940, OGLUM10G16450, OGLUM12G04370, OGLUM03G39650, OGLUM11G06670, OGLUM12G05010, OGLUM05G07010, OGLUM05G27960, OGLUM08G09600, OGLUM05G13000, OGLUM04G30720, OGLUM08G20080, OGLUM11G14910, OGLUM10G00540, OGLUM02G29950, OGLUM01G49210, OGLUM11G08680, OGLUM10G18560, OGLUM03G20100, OGLUM05G14470, OGLUM08G19180, OGLUM10G19610, OGLUM12G05520, OGLUM06G14560,
OGLUM12G09820, OGLUM12G00770, OGLUM05G27320, OGLUM02G24080, OGLUM03G10550, OGLUM06G24700, OGLUM09G10470, OGLUM03G32170, OGLUM05G29270, OGLUM02G24110, OGLUM05G22140, OGLUM10G12180, OGLUM08G00300, OGLUM05G24950, OGLUM02G29720, OGLUM06G29720, OGLUM01G10960, OGLUM04G24750, OGLUM03G15650, OGLUM05G17650, OGLUM09G16540, OGLUM07G12490, OGLUM01G03960, OGLUM05G06470, OGLUM02G36990,
OGLUM04G23750, OGLUM05G15350, OGLUM10G13030, OGLUM06G20830, OGLUM01G20690, OGLUM02G29460, OGLUM07G12850, OGLUM01G45500, OGLUM03G08840, OGLUM07G12200, OGLUM09G00040, OGLUM06G12280, OGLUM07G16030, OGLUM03G00630, OGLUM11G07360, OGLUM06G21540, OGLUM11G01120, OGLUM01G46810, OGLUM09G16330, OGLUM03G04470, OGLUM11G14980, OGLUM02G34320, OGLUM01G47700, OGLUM10G04380, OGLUM04G02280,
EPlOGLuG00000000577, OGLUM02G04330, OGLUM03G00490, OGLUM03G05140, OGLUM04G20450, OGLUM03G18050, OGLUM04G02400, OGLUM02G07780, OGLUM01G14060, OGLUM06G10760, EPlOGLuG00000002080, OGLUM01G34860, OGLUM01G44580, OGLUM09G15250, EPlOGLuG00000001802, OGLUM08G10810, OGLUM01G47840, OGLUM01G29430, OGLUM02G06430, OGLUM02G27270, OGLUM03G02550, OGLUM03G02430, OGLUM03G25100, OGLUM03G13020, OGLUM12G19670,
OGLUM07G10420, OGLUM10G05160, OGLUM05G23880, OGLUM02G04840, OGLUM03G38460, OGLUM01G17490, OGLUM08G11860, OGLUM04G21730, OGLUM12G16000, OGLUM05G06460, OGLUM06G10030, OGLUM02G33270, OGLUM07G11810, OGLUM12G05300, OGLUM06G14920, OGLUM01G40910, OGLUM02G28540, OGLUM01G45430, OGLUM05G00090, OGLUM04G22380, OGLUM05G27580, OGLUM05G04690, OGLUM04G08950, OGLUM06G01970, OGLUM11G16250,
OGLUM01G19820, OGLUM01G24460, OGLUM10G17860, OGLUM08G01150, OGLUM05G29060, OGLUM01G06700, OGLUM10G02010, EPlOGLuG00000000189, OGLUM04G15240, OGLUM03G05700, OGLUM08G00550, OGLUM01G42940, OGLUM10G01060, OGLUM12G08720, OGLUM06G27850, OGLUM05G09000, OGLUM09G04650, OGLUM05G07270, EPlOGLuG00000001577, OGLUM07G21870, EPlOGLuG00000002745, OGLUM02G06070, EPlOGLuG00000002471, OGLUM03G08390, OGLUM09G10430,
OGLUM12G01980, OGLUM01G50250, OGLUM05G07950, OGLUM03G14830, OGLUM03G22070, OGLUM03G26250, OGLUM09G13550, EPlOGLuG00000002476, OGLUM03G06510, OGLUM09G03380, OGLUM04G30220, OGLUM06G23630, OGLUM07G00130, OGLUM03G39480, OGLUM06G20460, OGLUM10G19820, OGLUM08G10440, OGLUM06G10060, OGLUM09G11840, OGLUM12G03620, OGLUM01G42810, OGLUM05G01710, OGLUM05G02300, OGLUM12G15830, OGLUM01G10630,
OGLUM08G20180, OGLUM07G19400, OGLUM06G23050, OGLUM06G29450, OGLUM08G21470, OGLUM09G08830, OGLUM02G32510, OGLUM03G28820, EPlOGLuG00000002359, OGLUM12G19040, OGLUM03G11330, OGLUM01G19240, OGLUM08G20120, OGLUM01G24840, OGLUM12G04480, OGLUM08G10890, OGLUM02G25480, OGLUM04G30760, OGLUM12G21250, OGLUM10G06580, EPlOGLuG00000002592, OGLUM11G13850, OGLUM01G48880, OGLUM02G07160, OGLUM02G16250,
EPlOGLuG00000003361, OGLUM07G02550, OGLUM01G21030, OGLUM07G13870, OGLUM06G24040, OGLUM05G13290, OGLUM10G08200, OGLUM09G06250, OGLUM06G20420, OGLUM01G25820, OGLUM09G06390, OGLUM04G22040, OGLUM05G28420, OGLUM09G03130, OGLUM03G17210, OGLUM03G16390, OGLUM01G19660, OGLUM05G09500, OGLUM12G18730, OGLUM01G17940, OGLUM04G05590, OGLUM01G30780, OGLUM02G33020, OGLUM07G16090, OGLUM02G22070,
OGLUM06G10550, OGLUM05G23540, OGLUM02G01110, OGLUM05G27330, OGLUM11G18530, OGLUM01G31540, OGLUM01G48950, OGLUM12G21900, OGLUM07G11790, OGLUM08G08870, OGLUM03G31700, OGLUM04G07550, OGLUM12G20540, OGLUM01G26830, OGLUM03G18410, OGLUM05G02680, OGLUM02G36330, EPlOGLuG00000001245, OGLUM04G25710, OGLUM07G11530, OGLUM01G26660, OGLUM04G08770, OGLUM11G21140, OGLUM11G05140, OGLUM10G18830,
OGLUM05G19590, OGLUM08G13080, OGLUM12G20630, OGLUM05G23360, OGLUM05G14100, OGLUM04G05970, OGLUM10G11250, OGLUM10G17360, OGLUM03G35830, OGLUM01G06570, OGLUM07G21790, OGLUM01G30470, OGLUM01G24450, OGLUM03G22280, OGLUM03G14920, OGLUM04G28380, OGLUM05G04450, OGLUM01G47660, OGLUM06G24150, EPlOGLuG00000000840, OGLUM01G10360, OGLUM02G20100, OGLUM02G09870, OGLUM10G06200, OGLUM02G37890,
OGLUM04G09870, EPlOGLuG00000001630, OGLUM07G18420, OGLUM12G21550, OGLUM08G25380, OGLUM02G06040, OGLUM12G12940, OGLUM11G13040, OGLUM04G05020, OGLUM07G27000, OGLUM02G10490, OGLUM01G47940, OGLUM01G38150, OGLUM08G03570, OGLUM01G45090, OGLUM12G15530, OGLUM07G07370, EPlOGLuG00000000925, OGLUM10G09820, OGLUM09G02470, OGLUM09G11580, OGLUM10G06280, OGLUM06G13090, OGLUM03G07280, OGLUM01G38630,
OGLUM06G15050, OGLUM01G27930, OGLUM07G22450, OGLUM08G04730, OGLUM04G24620, OGLUM01G03070, OGLUM10G06300, OGLUM03G32430, OGLUM05G01700, OGLUM12G13570, OGLUM11G05600, OGLUM01G35300, OGLUM10G15220, OGLUM04G22550, OGLUM02G09970, OGLUM02G39360, OGLUM03G21430, OGLUM02G26420, OGLUM04G25260, OGLUM06G25170, OGLUM04G01970, OGLUM05G15670, OGLUM05G04620, OGLUM06G09330, OGLUM11G11230,
OGLUM03G33710, OGLUM03G35950, OGLUM05G19320, OGLUM05G03560, OGLUM06G10400, OGLUM11G09990, OGLUM02G38020, OGLUM08G16000, OGLUM06G07200, OGLUM12G00800, OGLUM12G11650, OGLUM01G30010, OGLUM10G13050, OGLUM08G19300, OGLUM08G02640, OGLUM04G05170, OGLUM12G15490, OGLUM01G13790, OGLUM01G15800, OGLUM11G13250, OGLUM02G26670, OGLUM08G22550, OGLUM09G11900, OGLUM04G07350, EPlOGLuG00000001542,
OGLUM09G04630, OGLUM10G02740, EPlOGLuG00000000459, OGLUM09G00580, OGLUM02G32790, OGLUM11G07590, OGLUM06G26040, OGLUM06G04090, OGLUM09G10310, OGLUM10G15030, OGLUM08G03800, OGLUM01G27900, OGLUM07G25530, OGLUM07G06880, OGLUM01G49240, OGLUM06G21350, OGLUM05G26050, OGLUM03G30640, OGLUM01G07130, OGLUM03G37440, OGLUM08G09830, OGLUM02G39480, OGLUM02G20470, OGLUM02G08580, OGLUM06G21500,
OGLUM02G22810, OGLUM05G13760, EPlOGLuG00000001733, OGLUM01G15200, OGLUM04G08690, OGLUM06G13440, OGLUM03G03250, OGLUM10G03890, OGLUM08G17870, OGLUM08G17300, OGLUM04G30590, OGLUM12G08870, OGLUM09G17240, OGLUM01G29570, OGLUM03G26500, OGLUM07G00380, OGLUM02G32660, OGLUM01G41010, OGLUM02G20350, OGLUM04G20400, OGLUM02G39060, EPlOGLuG00000002835, OGLUM02G20260, OGLUM11G09860, OGLUM06G15480,
OGLUM04G10700, OGLUM03G38540, OGLUM11G01260, OGLUM02G36320, OGLUM08G02550, OGLUM09G14600, OGLUM05G05620, OGLUM05G04650, OGLUM02G17780, OGLUM02G27190, OGLUM06G25670, OGLUM01G17450, OGLUM03G03140, OGLUM05G01470, OGLUM03G39130, EPlOGLuG00000000368, OGLUM01G35600, OGLUM08G10210, OGLUM05G01050, OGLUM11G08310, OGLUM08G10170, OGLUM03G35650, OGLUM11G04040, OGLUM03G08890, OGLUM03G15560,
OGLUM02G33590, OGLUM06G19330, OGLUM09G06090, OGLUM10G19710, OGLUM10G09470, OGLUM10G19070, OGLUM03G16670, OGLUM02G06710, OGLUM10G17410, OGLUM07G00900, OGLUM09G20250, OGLUM08G22000, OGLUM08G07450, OGLUM08G22170, OGLUM01G35790, OGLUM10G18940, OGLUM06G27100, OGLUM07G00910, OGLUM01G30790, OGLUM02G03090, OGLUM06G26910, OGLUM09G02900, OGLUM10G19940, EPlOGLuG00000000270, OGLUM11G00920,
OGLUM05G07970, OGLUM12G13460, OGLUM06G19430, OGLUM02G07030, OGLUM01G34500, OGLUM04G15330, OGLUM10G19270, OGLUM04G08450, OGLUM07G08500, OGLUM05G13770, OGLUM02G35460, EPlOGLuG00000001588, OGLUM01G36400, OGLUM04G04250, OGLUM10G09040, OGLUM03G39210, OGLUM01G02880, OGLUM08G00360, EPlOGLuG00000001953, OGLUM01G15690, OGLUM08G24830, OGLUM08G02580, OGLUM03G00140, OGLUM08G03360, OGLUM01G21590,
OGLUM08G16560, OGLUM08G05010, OGLUM03G27360, OGLUM02G35780, OGLUM07G13800, OGLUM01G47800, OGLUM03G35170, OGLUM11G02960, OGLUM12G01880, OGLUM05G29740, OGLUM08G00420, OGLUM07G13040, OGLUM06G06540, OGLUM09G13210, OGLUM03G33870, OGLUM01G20540, OGLUM10G10640, OGLUM03G00620, OGLUM03G01590, OGLUM05G24490, OGLUM09G07880, OGLUM09G19200, OGLUM06G16280, OGLUM09G05200, OGLUM02G20770,
OGLUM09G20870, OGLUM05G14130, OGLUM11G03340, EPlOGLuG00000003264, OGLUM11G05370, OGLUM03G13080, OGLUM09G06690, OGLUM06G05120, OGLUM10G19810, OGLUM05G27980, OGLUM02G05560, OGLUM08G10730, OGLUM03G20750, OGLUM08G01180, OGLUM02G02800, OGLUM03G28950, OGLUM07G06130, OGLUM09G17530, OGLUM02G25710, OGLUM10G13140, OGLUM07G21910, OGLUM01G21050, OGLUM04G04280, OGLUM10G05680, OGLUM09G20630,
OGLUM04G17160, OGLUM07G21320, OGLUM05G03860, OGLUM02G31270, OGLUM03G30850, OGLUM10G07380, OGLUM07G10110, OGLUM09G05210, OGLUM01G34100, OGLUM10G08620, OGLUM11G19250, OGLUM03G26420, OGLUM07G22470, OGLUM05G00280, OGLUM09G01720, OGLUM01G32420, OGLUM01G05950, OGLUM02G37200, EPlOGLuG00000000080, OGLUM01G47530, OGLUM02G22200, OGLUM08G02130, OGLUM05G06850, OGLUM07G02560, OGLUM06G09850,
OGLUM08G01670, EPlOGLuG00000001009, OGLUM01G15520, OGLUM04G22600, OGLUM04G15620, OGLUM01G47510, OGLUM07G15970, OGLUM10G03280, OGLUM02G20880, OGLUM05G16840, OGLUM12G07730, OGLUM01G12110, OGLUM04G24730, OGLUM12G00430, OGLUM08G21840, OGLUM02G29300, OGLUM06G16420, OGLUM07G04460, OGLUM11G13150, OGLUM02G38130, OGLUM03G25520, OGLUM03G29190, OGLUM01G37990, OGLUM03G23000, OGLUM06G16270,
EPlOGLuG00000000088, OGLUM01G27810, OGLUM06G08440, OGLUM12G11900, OGLUM04G00260, OGLUM11G09070, OGLUM10G14210, OGLUM02G24030, OGLUM11G19660, OGLUM12G15300, OGLUM03G12620, OGLUM04G01210, OGLUM12G18240, OGLUM08G07360, OGLUM08G03010, OGLUM04G15610, EPlOGLuG00000000279, OGLUM06G28940, OGLUM12G14560, OGLUM04G08510, OGLUM11G03750, OGLUM04G07960, EPlOGLuG00000002777, OGLUM05G18460, OGLUM06G20780,
OGLUM03G21210, OGLUM01G28380, OGLUM12G19020, OGLUM02G10640, OGLUM10G11180, OGLUM01G43380, OGLUM10G18720, OGLUM01G45250, OGLUM01G45840, OGLUM08G15490, OGLUM11G15260, OGLUM02G00740, OGLUM11G17740, OGLUM11G11340, OGLUM09G09080, EPlOGLuG00000001660, OGLUM01G49090, OGLUM01G22780, OGLUM02G29200, OGLUM11G02360, OGLUM12G21590, OGLUM11G17850, OGLUM09G00820, OGLUM08G24150, OGLUM10G01780,
OGLUM07G09260, OGLUM05G06630, OGLUM04G15740, OGLUM02G01460, OGLUM05G29220, OGLUM12G21370, OGLUM02G16640, OGLUM06G16800, OGLUM03G18950, OGLUM03G13450, OGLUM02G00470, OGLUM12G00990, OGLUM06G17380, OGLUM04G03070, OGLUM08G16390, OGLUM07G22510, OGLUM04G30550, OGLUM07G05140, OGLUM12G00540, OGLUM06G13910, OGLUM03G28020, OGLUM08G15940, OGLUM01G39490, EPlOGLuG00000000243, OGLUM01G48630,
OGLUM01G35080, OGLUM11G13980, OGLUM07G13130, OGLUM11G20110, OGLUM09G05250, OGLUM09G08200, OGLUM10G13850, OGLUM05G15610, OGLUM02G08330, OGLUM12G07320, OGLUM07G06150, EPlOGLuG00000002799, OGLUM05G03000, OGLUM03G24740, OGLUM10G17660, OGLUM02G02730, OGLUM06G08160, OGLUM10G03920, OGLUM10G02070, OGLUM05G00070, OGLUM06G03740, OGLUM01G30940, OGLUM02G22100, OGLUM08G19510, OGLUM05G12750,
OGLUM05G07020, OGLUM09G09630, OGLUM09G20450, EPlOGLuG00000001612, OGLUM03G29380, OGLUM02G14390, OGLUM05G14620, OGLUM03G17790, EPlOGLuG00000000728, OGLUM07G18750, EPlOGLuG00000000188, OGLUM11G10430, EPlOGLuG00000000915, OGLUM05G18630, OGLUM03G15930, OGLUM05G29520, OGLUM01G29150, EPlOGLuG00000000273, OGLUM06G25960, OGLUM03G28490, OGLUM02G28840, OGLUM10G04130, OGLUM06G00120, OGLUM03G35130, OGLUM06G05310,
OGLUM10G14600, OGLUM01G44470, OGLUM01G45960, OGLUM03G32130, OGLUM11G00500, EPlOGLuG00000003544, OGLUM04G05060, OGLUM07G09080, OGLUM12G11880, OGLUM04G29950, OGLUM05G11770, OGLUM10G08750, OGLUM07G02220, OGLUM11G11070, OGLUM02G37020, OGLUM04G16960, OGLUM04G09380, OGLUM03G07260, OGLUM01G36000, OGLUM08G16400, OGLUM02G34970, OGLUM03G29890, OGLUM07G01000, OGLUM03G27630, OGLUM10G06940,
OGLUM03G08730, OGLUM05G16320, OGLUM11G10330, OGLUM08G02460, OGLUM04G21610, OGLUM01G33390, OGLUM01G25040, OGLUM01G05460, OGLUM03G36540, OGLUM07G02900, OGLUM12G19500, OGLUM06G10560, OGLUM01G38260, OGLUM03G04770, OGLUM02G06000, OGLUM12G13060, OGLUM01G45790, OGLUM09G21230, OGLUM07G10840, OGLUM04G19410, OGLUM11G09740, OGLUM12G02870, OGLUM02G06010, OGLUM02G03750, OGLUM01G20010,
OGLUM01G06990, OGLUM02G29000, OGLUM02G37710, OGLUM12G21650, OGLUM07G25290, OGLUM04G21950, OGLUM01G40050, OGLUM09G15910, OGLUM06G21310, OGLUM05G27170, OGLUM09G13770, EPlOGLuG00000000245, OGLUM02G18560, OGLUM08G25100, OGLUM06G14630, OGLUM06G10290, OGLUM09G01370, OGLUM03G13370, OGLUM02G11990, OGLUM02G28760, OGLUM12G16060, OGLUM01G29890, OGLUM05G22100, OGLUM11G18570, OGLUM01G46310,
OGLUM02G28920, OGLUM03G21250, OGLUM05G21360, OGLUM03G25340, OGLUM04G24010, OGLUM05G06670, OGLUM09G13640, OGLUM02G38500, OGLUM10G10620, OGLUM06G28510, OGLUM02G12210, OGLUM03G05460, OGLUM11G11060, OGLUM02G24170, OGLUM09G20890, OGLUM05G25230, OGLUM04G23690, OGLUM05G05660, OGLUM08G15140, OGLUM12G12540, OGLUM05G00990, OGLUM07G12970, OGLUM04G13930, OGLUM02G17010, OGLUM11G00430,
OGLUM11G07100, OGLUM06G23160, OGLUM05G03410, OGLUM03G17050, OGLUM06G04740, OGLUM04G13240, OGLUM12G14360, OGLUM11G07750, OGLUM01G08310, OGLUM11G11680, OGLUM01G10130, OGLUM08G25270, OGLUM03G34340, OGLUM02G05520, OGLUM03G01800, OGLUM03G23580, OGLUM06G25540, OGLUM06G14470, OGLUM03G32260, OGLUM12G15400, OGLUM07G14250, OGLUM02G16490, OGLUM09G05860, OGLUM05G10460, OGLUM01G42820,
OGLUM09G00460, OGLUM12G00610, OGLUM08G03030, OGLUM03G22320, OGLUM11G05420, OGLUM03G21890, OGLUM03G23520, OGLUM07G04970, EPlOGLuG00000001698, OGLUM12G15130, OGLUM12G13880, OGLUM06G21640, OGLUM09G13950, OGLUM11G15200, OGLUM04G26010, OGLUM04G23890, OGLUM06G28650, OGLUM02G31040, OGLUM06G27550, OGLUM09G11010, OGLUM03G07220, OGLUM05G13220, OGLUM04G02740, OGLUM05G24520, OGLUM12G11130,
OGLUM01G49270, OGLUM06G18980, OGLUM05G00950, OGLUM01G04460, OGLUM02G28630, OGLUM03G38150, OGLUM08G14690, OGLUM01G04910, OGLUM03G25130, OGLUM02G21980, OGLUM12G08290, OGLUM11G20610, OGLUM06G01390, OGLUM07G01520, OGLUM04G06340, OGLUM05G29360, OGLUM04G00090, OGLUM01G39910, OGLUM02G19680, OGLUM10G08720, OGLUM04G08230, EPlOGLuG00000002650, OGLUM06G25400, OGLUM10G10810, OGLUM03G36350,
OGLUM04G04680, OGLUM12G20520, OGLUM11G13390, OGLUM04G14910, OGLUM11G16940, OGLUM03G05250, OGLUM09G05490, OGLUM01G09610, EPlOGLuG00000000416, OGLUM01G25950, OGLUM07G24450, OGLUM06G20910, EPlOGLuG00000000277, OGLUM01G31180, OGLUM01G46580, OGLUM03G36270, OGLUM11G16340, OGLUM10G17870, OGLUM01G13410, OGLUM12G06510, OGLUM01G34680, OGLUM03G01790, OGLUM03G37760, OGLUM01G09880, OGLUM09G10690,
OGLUM02G08320, OGLUM03G18420, OGLUM07G19210, OGLUM01G03290, EPlOGLuG00000002681, OGLUM07G23140, OGLUM04G02460, OGLUM08G00450, OGLUM12G14760, OGLUM11G09770, OGLUM02G21070, OGLUM06G12640, EPlOGLuG00000002985, OGLUM03G07490, OGLUM02G31260, OGLUM04G28850, OGLUM02G37400, OGLUM04G04400, OGLUM03G40130, EPlOGLuG00000002448, OGLUM02G30210, OGLUM05G20980, OGLUM01G43510, OGLUM02G09710, EPlOGLuG00000000963,
EPlOGLuG00000001571, OGLUM03G26430, EPlOGLuG00000000921, OGLUM02G38170, OGLUM01G48970, OGLUM11G14630, OGLUM12G17200, OGLUM08G23110, OGLUM06G09130, OGLUM08G09290, EPlOGLuG00000000781, OGLUM08G21570, OGLUM06G09150, OGLUM02G11420, OGLUM09G09380, OGLUM12G10570, OGLUM01G26750, OGLUM11G01020, OGLUM01G19840, OGLUM06G01950, OGLUM10G01730, EPlOGLuG00000002992, OGLUM06G18480, OGLUM12G19890, EPlOGLuG00000001067,
OGLUM02G22180, OGLUM11G20680, OGLUM05G23330, OGLUM12G17900, OGLUM07G06010, OGLUM03G25680, OGLUM09G00100, OGLUM02G15470, OGLUM02G01630, OGLUM11G13020, OGLUM09G11620, OGLUM09G00250, OGLUM06G26930, OGLUM01G20720, EPlOGLuG00000000932, OGLUM01G49810, OGLUM05G06390, OGLUM01G04190, OGLUM04G13880, OGLUM02G29530, OGLUM02G22970, EPlOGLuG00000000554, OGLUM01G36030, OGLUM06G25360, OGLUM02G16270,
OGLUM01G37730, OGLUM03G23390, OGLUM01G21200, OGLUM03G41430, OGLUM12G08390, OGLUM02G11090, OGLUM03G36440, OGLUM01G19500, OGLUM02G13160, OGLUM11G06830, OGLUM06G18750, OGLUM04G28180, OGLUM07G02700, OGLUM01G28360, OGLUM05G15580, OGLUM04G27350, OGLUM12G02710, OGLUM02G15900, OGLUM01G02670, OGLUM09G20740, OGLUM11G06900, OGLUM08G18820, OGLUM09G04820, EPlOGLuG00000001232, OGLUM02G38660,
OGLUM05G07750, OGLUM03G40210, OGLUM04G22450, OGLUM01G14590, OGLUM04G23460, OGLUM09G11890, OGLUM01G37190, OGLUM10G07060, OGLUM03G30670, OGLUM02G08240, OGLUM07G02670, OGLUM12G22090, OGLUM10G15140, OGLUM05G23750, OGLUM03G11710, OGLUM07G24270, OGLUM09G00990, OGLUM01G44350, OGLUM11G10150, OGLUM06G08080, OGLUM02G29810, OGLUM06G01910, OGLUM01G22330, OGLUM09G10130, OGLUM12G10800,
OGLUM09G00840, OGLUM09G02780, OGLUM08G15560, OGLUM11G17770, OGLUM10G03680, OGLUM01G05910, OGLUM01G46640, OGLUM03G27700, OGLUM01G17340, OGLUM01G07370, OGLUM05G08270, OGLUM04G06210, OGLUM12G08340, OGLUM08G17320, OGLUM12G04340, OGLUM11G09900, OGLUM12G03940, OGLUM07G12510, OGLUM11G12670, OGLUM07G23370, OGLUM06G23170, OGLUM07G00460, OGLUM02G37440, OGLUM07G25230, OGLUM09G04590,
OGLUM12G06610, EPlOGLuG00000002018, OGLUM01G28520, OGLUM01G15050, OGLUM12G04890, OGLUM04G24120, OGLUM07G00660, OGLUM02G12740, OGLUM05G19480, OGLUM04G04260, OGLUM01G18520, OGLUM11G00650, OGLUM02G26550, OGLUM11G00400, OGLUM02G14500, OGLUM11G08760, OGLUM11G16640, OGLUM03G26640, OGLUM03G07630, OGLUM01G29500, OGLUM06G23410, OGLUM06G27480, OGLUM04G08120, OGLUM10G08610, OGLUM11G07640,
OGLUM02G25660, EPlOGLuG00000000524, OGLUM11G02680, OGLUM05G08310, OGLUM07G09370, OGLUM10G12070, OGLUM01G12010, OGLUM09G21180, OGLUM09G07540, OGLUM12G10940, OGLUM02G21490, OGLUM06G23590, OGLUM04G29070, EPlOGLuG00000002212, OGLUM09G15780, OGLUM06G17770, OGLUM04G10160, OGLUM02G18540, OGLUM12G14770, OGLUM12G18440, OGLUM02G27250, OGLUM09G10520, OGLUM09G13740, OGLUM01G17410, OGLUM05G08840,
OGLUM01G48890, OGLUM01G05860, OGLUM08G16010, OGLUM09G05160, OGLUM01G25320, OGLUM07G07820, OGLUM10G00290, OGLUM02G33090, OGLUM11G14720, OGLUM03G15980, OGLUM01G41720, OGLUM05G07480, OGLUM08G06990, OGLUM05G08160, OGLUM03G24190, EPlOGLuG00000001624, OGLUM11G05130, OGLUM12G21610, EPlOGLuG00000000190, OGLUM08G16690, OGLUM04G20310, OGLUM06G01760, OGLUM07G26640, OGLUM01G29040, OGLUM10G06410,
OGLUM04G17250, OGLUM11G03390, OGLUM08G10010, OGLUM05G12480, OGLUM03G24300, OGLUM04G12700, OGLUM10G03230, OGLUM09G14780, OGLUM10G11710, OGLUM03G01960, OGLUM08G00510, OGLUM10G10370, OGLUM01G49990, OGLUM01G12210, OGLUM08G14830, OGLUM06G27640, OGLUM01G31560, OGLUM02G26390, OGLUM10G08250, OGLUM09G18970, OGLUM06G00860, OGLUM01G48240, EPlOGLuG00000002995, OGLUM02G37960, OGLUM11G18290,
OGLUM03G38090, OGLUM08G18070, OGLUM08G22780, OGLUM03G39440, OGLUM01G02050, OGLUM11G18280, OGLUM06G18050, OGLUM12G04540, OGLUM03G35520, EPlOGLuG00000001223, OGLUM06G18180, OGLUM01G06500, OGLUM02G26370, OGLUM03G26340, OGLUM08G03190, OGLUM06G00970, OGLUM11G18680, OGLUM12G16190, OGLUM08G03900, OGLUM10G19500, OGLUM01G49840, OGLUM02G20490, OGLUM05G20750, OGLUM05G01080, OGLUM02G05770,
OGLUM01G04400, OGLUM05G19880, OGLUM02G15030, OGLUM10G18750, OGLUM06G26170, OGLUM07G27100, OGLUM02G30230, OGLUM06G08690, OGLUM06G07890, OGLUM03G04540, OGLUM12G16570, OGLUM07G06460, OGLUM11G00170, OGLUM09G05270, OGLUM02G27980, OGLUM10G08740, OGLUM05G10630, OGLUM01G34310, OGLUM02G17090, OGLUM08G00150, OGLUM05G10110, OGLUM01G04260, OGLUM02G14220, OGLUM01G27110, OGLUM02G38030,
OGLUM11G04540, OGLUM03G14540, OGLUM08G08030, OGLUM12G13530, OGLUM04G12330, OGLUM09G13700, OGLUM01G29070, OGLUM04G05130, OGLUM08G12150, OGLUM06G08630, OGLUM04G00500, OGLUM08G16660, OGLUM02G17200, OGLUM07G04220, EPlOGLuG00000001032, OGLUM09G16870, EPlOGLuG00000001806, OGLUM03G10410, OGLUM04G30880, OGLUM08G04740, OGLUM03G22100, OGLUM03G14520, OGLUM04G29730, OGLUM07G24250, OGLUM04G02110,
OGLUM07G19660, OGLUM08G04420, OGLUM03G24720, OGLUM12G10040, OGLUM08G20190, OGLUM07G14810, OGLUM09G08550, OGLUM06G21750, OGLUM08G20830, OGLUM02G12860, EPlOGLuG00000001420, OGLUM08G09590, OGLUM04G22020, OGLUM05G19770, OGLUM12G20450, EPlOGLuG00000002272, OGLUM03G20380, OGLUM05G05390, OGLUM04G23270, OGLUM01G11880, OGLUM09G14760, OGLUM08G02610, OGLUM05G12590, OGLUM08G02340, OGLUM03G29590,
OGLUM07G00170, OGLUM03G28120, OGLUM09G03160, OGLUM09G14940, OGLUM11G14480, OGLUM02G14880, OGLUM01G36040, OGLUM06G28990, OGLUM02G07980, EPlOGLuG00000002988, OGLUM11G11800, OGLUM01G44130, OGLUM12G07580, OGLUM05G19940, OGLUM06G22070, OGLUM02G33540, OGLUM05G25310, EPlOGLuG00000001257, OGLUM01G19130, OGLUM04G18550, OGLUM09G12590, OGLUM02G26260, EPlOGLuG00000000871, OGLUM04G05510, OGLUM04G30010,
EPlOGLuG00000000084, OGLUM09G05460, OGLUM06G23380, OGLUM04G18530, OGLUM11G17890, OGLUM05G09100, OGLUM03G25670, OGLUM11G04100, OGLUM09G10460, OGLUM07G08830, EPlOGLuG00000001934, OGLUM07G18370, OGLUM05G18040, EPlOGLuG00000001795, OGLUM02G24390, EPlOGLuG00000001645, OGLUM01G18870, OGLUM09G00470, OGLUM07G23210, OGLUM07G24010, EPlOGLuG00000000903, EPlOGLuG00000001975, OGLUM07G04130, OGLUM02G37650, OGLUM03G31400,
OGLUM12G16930, OGLUM03G08660, OGLUM02G03000, OGLUM02G38490, OGLUM09G18710, OGLUM04G29050, OGLUM02G07960, OGLUM03G38130, OGLUM09G09910, OGLUM01G13650, OGLUM08G21720, OGLUM08G20100, OGLUM05G24320, OGLUM09G14410, OGLUM10G05950, OGLUM01G49960, OGLUM08G08470, OGLUM06G00370, OGLUM04G30250, OGLUM09G00300, OGLUM05G28850, OGLUM02G10960, OGLUM01G47210, OGLUM06G08360, OGLUM02G36800

Regulon: OGLUM10G00630 targets
